Taurine and hypotaurine metabolism - Nitrosopumilus piranensis
KEGG pathway nid00430
Organism: Nitrosopumilus piranensis (Prokaryotes > Archaea > Nitrososphaerota > Nitrosopumilus)
Derived from the reference map by orthology, which does not show that the pathway is active here.
Only part of this genome's gene assignments is listed here.
Class: Metabolism > Metabolism of other amino acids

Reactions:
  L-Glutamate => 2-Oxoglutarate. L-Glutamate + NAD+ + H2O <=> 2-Oxoglutarate + Ammonia + NADH + H+ (R00243, EC 1.4.1.2). Catalysed by glutamate dehydrogenase: gdhA (NPIRD3C_0813).
  Taurine => 5-L-Glutamyl-taurine. (5-L-Glutamyl)-peptide + Taurine <=> Peptide + 5-L-Glutamyl-taurine (R01687, EC 2.3.2.2). Catalysed by gamma-glutamyltranspeptidase / glutathione hydrolase: NPIRD3C_1109.
